Organism: Nibricoccus aquaticus. Proteins placed by automatic annotation (unreviewed entries).

Sub-pathway: L-glutamate 5-semialdehyde from L-glutamate
Step 1 of 2: glutamate 5-kinase (EC 2.7.2.11). Genes: proB (CMV30_13390, A0A290QNX0)
  L-glutamate + ATP = L-glutamyl 5-phosphate + ADP [RHEA:14877]
Step 2 of 2: glutamate-5-semialdehyde dehydrogenase (EC 1.2.1.41). Genes: proA (CMV30_04680, A0A290QAP4)
  L-glutamate 5-semialdehyde + phosphate + NADP(+) = L-glutamyl 5-phosphate + NADPH + H(+) [RHEA:19541]

Sub-pathway: L-proline from L-glutamate 5-semialdehyde
Step 1 of 1: pyrroline-5-carboxylate reductase (EC 1.5.1.2). Genes: proC (CMV30_16355, A0A290Q9R0)
  L-proline + NADP(+) = (S)-1-pyrroline-5-carboxylate + NADPH + 2 H(+) [RHEA:14109]
  L-proline + NAD(+) = (S)-1-pyrroline-5-carboxylate + NADH + 2 H(+) [RHEA:14105]

Pathway: L-proline biosynthesis (amino-acid biosynthesis) in Nibricoccus aquaticus.
